NAD(+) biosynthesis in Actinacidiphila reveromycinica

Class: Cofactor biosynthesis. Proteins placed by automatic annotation (unreviewed entries).

Sub-pathway: iminoaspartate from L-aspartate (oxidase route)
Step 1 of 1: L-aspartate oxidase (EC 1.4.3.16). Genes: RVR_5889 (A0A7U3VQ44)
  L-aspartate + O2 = iminosuccinate + H2O2 [RHEA:25876]

Sub-pathway: nicotinate D-ribonucleotide from nicotinate
Step 1 of 1: nicotinate phosphoribosyltransferase (EC 6.3.4.21). Genes: RVR_3442 (A0A7U3URX4)
  5-phospho-alpha-D-ribose 1-diphosphate + nicotinate + ATP + H2O = nicotinate beta-D-ribonucleotide + ADP + phosphate + diphosphate [RHEA:36163]

Sub-pathway: quinolinate from L-kynurenine
Step 2 of 3: kynureninase (EC 3.7.1.3). Genes: kynU (RVR_5584, A0A7U3UUP9)
  3-hydroxy-L-kynurenine + H2O = 3-hydroxyanthranilate + L-alanine + H(+) [RHEA:25143]
  L-kynurenine + H2O = anthranilate + L-alanine + H(+) [RHEA:16813]

Sub-pathway: quinolinate from iminoaspartate
Step 1 of 1: quinolinate synthase (EC 2.5.1.72). Genes: nadA (RVR_2329, A0A7U3UQC6)
  iminosuccinate + dihydroxyacetone phosphate = quinolinate + phosphate + 2 H2O + H(+) [RHEA:25888]

Sub-pathway: nicotinate D-ribonucleotide from quinolinate
Step 1 of 1: nicotinate-nucleotide diphosphorylase (carboxylating) (EC 2.4.2.19). Genes: RVR_5891 (A0A7U3UV55)
  nicotinate beta-D-ribonucleotide + CO2 + diphosphate = quinolinate + 5-phospho-alpha-D-ribose 1-diphosphate + 2 H(+) [RHEA:12733]

Sub-pathway: deamido-NAD(+) from nicotinate D-ribonucleotide
Step 1 of 1: nicotinate-nucleotide adenylyltransferase (EC 2.7.7.18). Genes: nadD (RVR_3092, A0A7U3UN94)
  nicotinate beta-D-ribonucleotide + ATP + H(+) = deamido-NAD(+) + diphosphate [RHEA:22860]

Sub-pathway: NAD(+) from deamido-NAD(+) (L-Gln route)
Step 1 of 1: NAD(+) synthase (glutamine-hydrolyzing) (EC 6.3.5.1). Genes: nadE (RVR_2566, A0A7U3VMX2)
  deamido-NAD(+) + L-glutamine + ATP + H2O = L-glutamate + AMP + diphosphate + NAD(+) + H(+) [RHEA:24384]
